FMN biosynthesis in Desulfoscipio gibsoniae DSM 7213

Class: Cofactor biosynthesis. Proteins placed by automatic annotation (unreviewed entries).

Sub-pathway: FMN from riboflavin (ATP route)
Step 1 of 1: riboflavin kinase (EC 2.7.1.26); FAD synthase (EC 2.7.7.2). Genes: Desgi_1848 (R4KNT8)
  riboflavin + ATP = FMN + ADP + H(+) [RHEA:14357]
  FMN + ATP + H(+) = FAD + diphosphate [RHEA:17237]
